UCHL1: predicted functional interactions
Reactome functional interaction network. Organism: Homo sapiens.

UCHL1 has a predicted functional interaction (classifier score) with COPS5 (0.91), CTNNB1 (0.91), LAMP2 (0.91), NEDD8 (0.92), PRKN (0.91), USP28 (0.89).